Organism: Brevibacterium antiquum. Proteins placed by automatic annotation (unreviewed entries).

Sub-pathway: 2-oxobutanoate from L-threonine
Step 1 of 1: threonine ammonia-lyase (EC 4.3.1.19). Genes: ilvA (BANT10_02054, A0A2H1JJA6)
  L-threonine = 2-oxobutanoate + NH4(+) [RHEA:22108]

Sub-pathway: L-isoleucine from 2-oxobutanoate
Step 1 of 4: acetolactate synthase (EC 2.2.1.6). Genes: BANT10_00672 (A0A2H1I7R6), BANT10_00673 (A0A2H1I7S7)
  2 pyruvate + H(+) = (2S)-2-acetolactate + CO2 [RHEA:25249]
Step 2 of 4: ketol-acid reductoisomerase (NADP(+)) (EC 1.1.1.86); ketol-acid reductoisomerase [NAD(P)(+)] (EC 1.1.1.383). Genes: ilvC (BANT10_00674, A0A2H1I811)
  (2R)-2,3-dihydroxy-3-methylbutanoate + NADP(+) = (2S)-2-acetolactate + NADPH + H(+) [RHEA:22068]
  (2R,3R)-2,3-dihydroxy-3-methylpentanoate + NADP(+) = (S)-2-ethyl-2-hydroxy-3-oxobutanoate + NADPH + H(+) [RHEA:13493]
Step 3 of 4: dihydroxy-acid dehydratase (EC 4.2.1.9). Genes: ilvD (BANT10_00658, A0A2H1I7M2)
  (2R)-2,3-dihydroxy-3-methylbutanoate = 3-methyl-2-oxobutanoate + H2O [RHEA:24809]
  (2R,3R)-2,3-dihydroxy-3-methylpentanoate = (S)-3-methyl-2-oxopentanoate + H2O [RHEA:27694]
Step 4 of 4: branched-chain-amino-acid transaminase (EC 2.6.1.42). Genes: BANT10_00684 (A0A2H1I843)
  L-isoleucine + 2-oxoglutarate = (S)-3-methyl-2-oxopentanoate + L-glutamate [RHEA:24801]
  L-valine + 2-oxoglutarate = 3-methyl-2-oxobutanoate + L-glutamate [RHEA:24813]
  L-leucine + 2-oxoglutarate = 4-methyl-2-oxopentanoate + L-glutamate [RHEA:18321]

Pathway: L-isoleucine biosynthesis (amino-acid biosynthesis) in Brevibacterium antiquum.
